Folate transport and metabolism - Streptomyces flavusporus
KEGG pathway sflu04981
Organism: Streptomyces flavusporus (Prokaryotes > Bacteria > Actinomycetota > Streptomyces)
The steps and any description are KEGG's general ones. This genome's genes are matched to them by orthology.
Only part of this genome's gene assignments is listed here.
Class: Organismal Systems > Digestive system

[Genes]
- mmuM (ACKTSN_10410): homocysteine S-methyltransferase [K00547; EC 2.1.1.10]
- metH (ACKTSN_36950): 5-methyltetrahydrofolate--homocysteine methyltransferase [K00548; EC 2.1.1.13]
- glyA (ACKTSN_15320): serine hydroxymethyltransferase [K00600; EC 2.1.2.1]
